Pathway: Fluorobenzoate degradation - Pseudomonas lundensis
KEGG pathway plq00364
Organism: Pseudomonas lundensis (Prokaryotes > Bacteria > other Gammaproteobacteria > Pseudomonas)
Genes are placed on KEGG's reference pathway by orthology. The organism may not use every step.
Class: Metabolism > Xenobiotics biodegradation and metabolism

[Reactions]
- 2-Fluorobenzoate => 2-Fluorocyclohexadiene-cis,cis-1,2-diol-1-carboxylate. 2-Fluorobenzoate + NADH + H+ + Oxygen <=> 2-Fluorocyclohexadiene-cis,cis-1,2-diol-1-carboxylate + NAD+ (R08100, EC 1.14.12.10). Catalysed by benzoate/toluate 1,2-dioxygenase subunit alpha: AA042_19035; benzoate/toluate 1,2-dioxygenase subunit beta: AA042_19040; benzoate/toluate 1,2-dioxygenase reductase component: AA042_19045.
- 2-Fluorobenzoate => 6-Fluorocyclohexadiene-cis,cis-1,2-diol-1-carboxylate. 2-Fluorobenzoate + NADH + H+ + Oxygen <=> 6-Fluorocyclohexadiene-cis,cis-1,2-diol-1-carboxylate + NAD+ (R08101, EC 1.14.12.10). Catalysed by benzoate/toluate 1,2-dioxygenase subunit alpha: AA042_19035; benzoate/toluate 1,2-dioxygenase subunit beta: AA042_19040; benzoate/toluate 1,2-dioxygenase reductase component: AA042_19045.
- 3-Fluorocatechol => 2-Fluoro-cis,cis-muconate. 3-Fluorocatechol + Oxygen <=> 2-Fluoro-cis,cis-muconate (R08114, EC 1.13.11.1). Catalysed by catechol 1,2-dioxygenase: AA042_19065.
- 4-Fluorocatechol => 3-Fluoro-cis,cis-muconate. 4-Fluorocatechol + Oxygen <=> 3-Fluoro-cis,cis-muconate (R08115, EC 1.13.11.1). Catalysed by catechol 1,2-dioxygenase: AA042_19065.
- 3-Fluoro-cis,cis-muconate <=> 4-Fluoromuconolactone (R08116, EC 5.5.1.1). Catalysed by muconate cycloisomerase: AA042_19055.
- 3-Fluorobenzoate => 3-Fluorocyclohexadiene-cis,cis-1,2-diol-1-carboxylate. 3-Fluorobenzoate + NADH + Oxygen + H+ <=> 3-Fluorocyclohexadiene-cis,cis-1,2-diol-1-carboxylate + NAD+ (R08108, EC 1.14.12.10). Catalysed by benzoate/toluate 1,2-dioxygenase subunit alpha: AA042_19035; benzoate/toluate 1,2-dioxygenase subunit beta: AA042_19040; benzoate/toluate 1,2-dioxygenase reductase component: AA042_19045.
- 3-Fluorocyclohexadiene-cis,cis-1,2-diol-1-carboxylate => 3-Fluorocatechol. 3-Fluorocyclohexadiene-cis,cis-1,2-diol-1-carboxylate + NAD+ <=> 3-Fluorocatechol + NADH + CO2 + H+ (R08111, EC 1.3.1.25). Catalysed by dihydroxycyclohexadiene carboxylate dehydrogenase: benD (AA042_19050).
- 3-Fluorobenzoate => 5-Fluorocyclohexadiene-cis,cis-1,2-diol-1-carboxylate. 3-Fluorobenzoate + NADH + H+ + Oxygen <=> 5-Fluorocyclohexadiene-cis,cis-1,2-diol-1-carboxylate + NAD+ (R08109, EC 1.14.12.10). Catalysed by benzoate/toluate 1,2-dioxygenase subunit alpha: AA042_19035; benzoate/toluate 1,2-dioxygenase subunit beta: AA042_19040; benzoate/toluate 1,2-dioxygenase reductase component: AA042_19045.
- 5-Fluorocyclohexadiene-cis,cis-1,2-diol-1-carboxylate => 4-Fluorocatechol. 5-Fluorocyclohexadiene-cis,cis-1,2-diol-1-carboxylate + NAD+ <=> 4-Fluorocatechol + NADH + CO2 + H+ (R08112, EC 1.3.1.25). Catalysed by dihydroxycyclohexadiene carboxylate dehydrogenase: benD.
- 4-Fluorobenzoate => 4-Fluorocyclohexadiene-cis,cis-1,2-diol-1-carboxylate. 4-Fluorobenzoate + NADH + H+ + Oxygen <=> 4-Fluorocyclohexadiene-cis,cis-1,2-diol-1-carboxylate + NAD+ (R08110, EC 1.14.12.10). Catalysed by benzoate/toluate 1,2-dioxygenase subunit alpha: AA042_19035; benzoate/toluate 1,2-dioxygenase subunit beta: AA042_19040; benzoate/toluate 1,2-dioxygenase reductase component: AA042_19045.
- 4-Fluorocyclohexadiene-cis,cis-1,2-diol-1-carboxylate => 4-Fluorocatechol. 4-Fluorocyclohexadiene-cis,cis-1,2-diol-1-carboxylate + NAD+ <=> 4-Fluorocatechol + NADH + CO2 + H+ (R08113, EC 1.3.1.25). Catalysed by dihydroxycyclohexadiene carboxylate dehydrogenase: benD.
